Organism: Micromonas commoda
Source: MapMan bin assignment (PLAZA 5.0)

Genes assigned to this bin (1):
- MCO05G194

MapMan bin: Amino acid metabolism > biosynthesis > aspartate family > asparagine > omega-amidase
Identifier: 4.1.2.1.4
Parent bin: Amino acid metabolism > biosynthesis > aspartate family > asparagine
